Sphingolipid metabolism in Caenorhabditis tropicalis

Class: Lipid metabolism. Proteins placed by automatic annotation (unreviewed entries).

Other members. Genes: A0A1I7T739, A0A1I7TIK3, A0A1I7TIK4, A0A1I7UYH4
